AGORA2 Clostridiales incertae sedis nov ERR2221277: Valine, leucine, and isoleucine metabolism
Organism: Clostridiales incertae sedis nov ERR2221277
22 reactions and 24 genes.

reaction | equation | compartment | EC | gene rule | PMID
(R)-2,3-Dihydroxy-3-methylpentanoate:NADP+ oxidoreductase | (R)-2,3-Dihydroxy-3-methylpentanoate + NADP+ <=> (R)-3-Hydroxy-3-methyl-2-oxopentanoate + H+ + NADPH | cytosol | 1.1.1.86 | Clostridiales_incertae_sedis_nov_ERR2221277.RAST.CDS.294 | -
dihydroxy-acid dehydratase (2,3-dihydroxy-3-methylbutanoate) | (R)-2,3-Dihydroxy-3-methylbutanoate => 3-methyl-2-oxobutanoate + H2O | cytosol | 4.2.1.9 | Clostridiales_incertae_sedis_nov_ERR2221277.RAST.CDS.311 or Clostridiales_incertae_sedis_nov_ERR2221277.RAST.CDS.293 or Clostridiales_incertae_sedis_nov_ERR2221277.RAST.CDS.3004 or Clostridiales_incertae_sedis_nov_ERR2221277.RAST.CDS.3022 | -
3-methyl-2-oxobutanoate synthase | 3-Carboxy-3-hydroxy-4-methylpentanoate + CoA + H+ <=> 3-methyl-2-oxobutanoate + Acetyl-CoA + H2O | cytosol | 2.3.3.13, 4.1.3.12 | Clostridiales_incertae_sedis_nov_ERR2221277.RAST.CDS.297 | -
Valine dehydrogenase (NAD+) | H2O + NAD+ + L-valine <=> 3-methyl-2-oxobutanoate + H+ + NADH + Ammonium | cytosol | 1.4.1.23 | Clostridiales_incertae_sedis_nov_ERR2221277.RAST.CDS.2248 | -
Valine Transaminase | 2-Oxoglutarate + L-valine <=> 3-methyl-2-oxobutanoate + L-glutamate | cytosol | 2.6.1.42, 2.6.1.6 | Clostridiales_incertae_sedis_nov_ERR2221277.RAST.CDS.241 | -
Isoleucine Transaminase | 2-Oxoglutarate + L-isoleucine <=> 3-methyl-2-oxopentanoate + L-glutamate | cytosol | 2.6.1.42 | Clostridiales_incertae_sedis_nov_ERR2221277.RAST.CDS.241 | -
Leucine Transaminase | 2-Oxoglutarate + L-leucine <=> 4-methyl-2-oxopentanoate + L-glutamate | cytosol | 2.6.1.42, 2.6.1.6, 2.6.1.67 | Clostridiales_incertae_sedis_nov_ERR2221277.RAST.CDS.241 | -
Dihydroxy-acid dehydratase (2,3-dihydroxy-3-methylpentanoate) | (R)-2,3-Dihydroxy-3-methylpentanoate => 3-methyl-2-oxopentanoate + H2O | cytosol | 4.2.1.9 | Clostridiales_incertae_sedis_nov_ERR2221277.RAST.CDS.293 or Clostridiales_incertae_sedis_nov_ERR2221277.RAST.CDS.311 or Clostridiales_incertae_sedis_nov_ERR2221277.RAST.CDS.3004 or Clostridiales_incertae_sedis_nov_ERR2221277.RAST.CDS.3022 | -
(2R,3S)-3-methylmalate:NAD+ oxidoreductase | D-erythro-3-Methylmalate + NAD+ => 2-Oxobutanoate + CO2 + NADH | cytosol | - | Clostridiales_incertae_sedis_nov_ERR2221277.RAST.CDS.301 | -
(S)-2-Aceto-2-hydroxybutanoate pyruvate-lyase (carboxylating) | 2-Oxobutanoate + Hydroxy ethyl Thiamin diphosphate <=> (S)-2-Aceto-2-hydroxybutanoate + Thiamine diphosphate | cytosol | 2.2.1.6 | Clostridiales_incertae_sedis_nov_ERR2221277.RAST.CDS.295 and (Clostridiales_incertae_sedis_nov_ERR2221277.RAST.CDS.2379 or Clostridiales_incertae_sedis_nov_ERR2221277.RAST.CDS.296) | -
pyruvatethiamin diphosphate acetaldehydetransferase | H+ + Pyruvate + Thiamine diphosphate => CO2 + Hydroxy ethyl Thiamin diphosphate | cytosol | 2.2.1.6 | Clostridiales_incertae_sedis_nov_ERR2221277.RAST.CDS.295 and (Clostridiales_incertae_sedis_nov_ERR2221277.RAST.CDS.296 or Clostridiales_incertae_sedis_nov_ERR2221277.RAST.CDS.2379) | -
3-isopropylmalate dehydrogenase (EC 1.1.1.85) | 3-Carboxy-2-hydroxy-4-methylpentanoate + NAD+ <=> 3-Carboxy-4-methyl-2-oxopentanoate + H+ + NADH | cytosol | 1.1.1.85 | Clostridiales_incertae_sedis_nov_ERR2221277.RAST.CDS.301 | -
3-isopropylmalate dehydratase | 3-Carboxy-2-hydroxy-4-methylpentanoate <=> 2-Isopropylmaleate + H2O | cytosol | 4.2.1.33 | Clostridiales_incertae_sedis_nov_ERR2221277.RAST.CDS.299 or (Clostridiales_incertae_sedis_nov_ERR2221277.RAST.CDS.299 and Clostridiales_incertae_sedis_nov_ERR2221277.RAST.CDS.298) or Clostridiales_incertae_sedis_nov_ERR2221277.RAST.CDS.298 | -
2-isopropylmalate hydratase | 2-Isopropylmaleate + H2O <=> 3-Carboxy-3-hydroxy-4-methylpentanoate | cytosol | 4.2.1.33 | Clostridiales_incertae_sedis_nov_ERR2221277.RAST.CDS.299 or (Clostridiales_incertae_sedis_nov_ERR2221277.RAST.CDS.298 and Clostridiales_incertae_sedis_nov_ERR2221277.RAST.CDS.299) or Clostridiales_incertae_sedis_nov_ERR2221277.RAST.CDS.298 | -
ketol-acid reductoisomerase (2,3-dihydroxy-3-methylbutanoate) | (R)-2,3-Dihydroxy-3-methylbutanoate + NADP+ <=> (S)-2-Acetolactate + H+ + NADPH | cytosol | 1.1.1.86 | Clostridiales_incertae_sedis_nov_ERR2221277.RAST.CDS.294 | -
ketol-acid reductoisomerase (2,3-dihydroxy-3-methylbutanoate) | (R)-2,3-Dihydroxy-3-methylbutanoate + NADP+ <=> 2-Oxo-3-hydroxyisovalerate + H+ + NADPH | cytosol | 1.1.1.86 | Clostridiales_incertae_sedis_nov_ERR2221277.RAST.CDS.294 | -
L-leucine:NAD+ oxidoreductase(deaminating) irreversible | H2O + L-leucine + NAD+ => 4-methyl-2-oxopentanoate + H+ + NADH + Ammonium | cytosol | - | Clostridiales_incertae_sedis_nov_ERR2221277.RAST.CDS.2248 | -
ile-L[c]:nad[c]+ oxidoreductase(deaminating) irreversible | H2O + L-isoleucine + NAD+ => 3-methyl-2-oxopentanoate + H+ + NADH + Ammonium | cytosol | - | Clostridiales_incertae_sedis_nov_ERR2221277.RAST.CDS.2248 | -
2-Methylacetyl-CoA thiolase | 2-methylacetoacetyl-CoA(4-) + CoA => Acetyl-CoA + Propanoyl-CoA | cytosol | 2.3.1.16 | Clostridiales_incertae_sedis_nov_ERR2221277.RAST.CDS.3712 or Clostridiales_incertae_sedis_nov_ERR2221277.RAST.CDS.1380 or Clostridiales_incertae_sedis_nov_ERR2221277.RAST.CDS.2474 or Clostridiales_incertae_sedis_nov_ERR2221277.RAST.CDS.3727 or Clostridiales_incertae_sedis_nov_ERR2221277.RAST.CDS.2141 | -
Methylmalonyl Coenzyme A Decarboxylase | H+ + (S)-methylmalonyl-CoA(5-) => CO2 + Propanoyl-CoA | cytosol | 4.1.1.9 | Clostridiales_incertae_sedis_nov_ERR2221277.RAST.CDS.474 or Clostridiales_incertae_sedis_nov_ERR2221277.RAST.CDS.473 | -
methylmalonate-semialdehyde dehydrogenase (propanol) | CoA + NAD+ + Propanal => H+ + NADH + Propanoyl-CoA | cytosol | 1.2.1.27 | Clostridiales_incertae_sedis_nov_ERR2221277.RAST.CDS.1031 | -
3-oxoacid CoA-transferase (Succinyl-CoA: acetoacetate) | Acetoacetate + Succinyl-CoA <=> Acetoacetyl-CoA + Succinate | cytosol | 2.8.3.5 | Clostridiales_incertae_sedis_nov_ERR2221277.RAST.CDS.2319 or Clostridiales_incertae_sedis_nov_ERR2221277.RAST.CDS.2320 | -